Organism: Slackia piriformis YIT 12062. Proteins placed by automatic annotation (unreviewed entries).

Other members. Genes: lspA (HMPREF9451_00606, K0YKZ5)

Pathway: lipoprotein biosynthesis (signal peptide cleavage) (protein modification) in Slackia piriformis YIT 12062.
